AGORA2 Bacillus andreraoultii KW 12: Alanine and aspartate metabolism
Organism: Bacillus andreraoultii KW 12
8 reactions and 9 genes.

1. Alanine dehydrogenase (EC 1.4.1.1)
   L-alanine + H2O + NAD+ <=> H+ + NADH + Ammonium + Pyruvate  (cytosol)
   Genes: BN1078_RS17360
   MetaNetX MNXR81648

2. Alanine Racemase, EC 5.1.1.1
   L-alanine <=> D-alanine  (cytosol)
   Genes: BN1078_RS02930
   Rhea 20252; KEGG R00401; MetaNetX MNXR95693

3. D-alanine--D-alanine ligase (EC 6.3.2.4)
   2 D-alanine + ATP => ADP + D-Alanyl-D-alanine + H+ + phosphate  (cytosol)
   MetaNetX MNXR614

4. D-Amino acid dehydrogenase, EC 1.4.99.1
   D-alanine + FAD + H2O => FADH2 + Ammonium + Pyruvate  (cytosol)
   Genes: BN1078_RS04170
   MetaNetX MNXR82105

5. L-Asparagine Amidohydrolase / Cyanoamino Acid Metabolism / Nitrogen Metabolism Ec:3.5.1.1 Ec:3.5.1.38
   L-asparagine + H2O => L-aspartate + Ammonium  (cytosol)
   Genes: BN1078_RS12640
   MetaNetX MNXR81754

6. Argininosuccinate Synthase, EC 6.3.4.5
   L-aspartate + ATP + L-citrulline => AMP + N(omega)-(L-Arginino)succinate + H+ + Diphosphate  (cytosol)
   Genes: BN1078_RS03885
   Rhea 10935; KEGG R01954; MetaNetX MNXR95949

7. Argininosuccinate Lyase, EC 4.3.2.1
   N(omega)-(L-Arginino)succinate <=> L-arginine + Fumarate  (cytosol)
   Genes: BN1078_RS03880
   Rhea 24023; KEGG R01086; MetaNetX MNXR95948

8. Aspartate Transaminase, EC 2.6.1.1
   2-Oxoglutarate + L-aspartate <=> L-glutamate + Oxaloacetate  (cytosol)
   Genes: BN1078_RS10505 or BN1078_RS12880 or BN1078_RS07815
   Rhea 21827; KEGG R00355; MetaNetX MNXR96079